# Medtr1g056810 targets

Organism: Medicago truncatula
Source: PlantRegMap
Method: promoter motif matches that lie in conserved elements or pass the FunTFBS conservation filter

Targets with a functional binding site (FunTFBS) (47):
Medtr3g087730, Medtr3g065160, Medtr0024s0140, Medtr1g077260, Medtr8g051640, Medtr4g125390, Medtr7g101740, Medtr5g027790, Medtr3g113770, Medtr4g081710, Medtr7g018200, Medtr1g014530, Medtr0196s0030, Medtr0002s0100, Medtr8g081650, Medtr1g034490, Medtr4g097830, Medtr7g069960, Medtr4g121090, Medtr3g089940, Medtr6g022180, Medtr5g034050, Medtr8g470540, Medtr1g106020, Medtr1g082770,
Medtr8g043480, Medtr8g094100, Medtr7g050920, Medtr6g047980, Medtr3g052790, Medtr5g013010, Medtr5g034060, Medtr1g059580, Medtr7g101280, Medtr8g063220, Medtr7g065880, Medtr4g005280, Medtr3g071510, Medtr6g477860, Medtr3g097250, Medtr4g104680, Medtr5g085920, Medtr3g466190, Medtr3g069440, Medtr7g073340, Medtr4g027390, Medtr5g022870

Targets with a motif in a conserved element (104):
Medtr0002s0330, Medtr0095s0120, Medtr1g008140, Medtr1g012010, Medtr1g025655, Medtr1g044785, Medtr1g063230, Medtr1g067220, Medtr1g069225, Medtr1g077600, Medtr1g080475, Medtr1g089290, Medtr1g094890, Medtr1g101390, Medtr1g105075, Medtr1g109470, Medtr1g114300, Medtr2g031820, Medtr2g041710, Medtr2g059590, Medtr2g060580, Medtr2g063460, Medtr2g075400, Medtr2g076680, Medtr2g088760,
Medtr2g089590, Medtr2g089600, Medtr2g096125, Medtr2g096890, Medtr2g450070, Medtr3g035620, Medtr3g035630, Medtr3g060390, Medtr3g065020, Medtr3g067650, Medtr3g079590, Medtr3g083580, Medtr3g085380, Medtr3g091650, Medtr3g096570, Medtr3g101020, Medtr3g104460, Medtr3g110028, Medtr3g111210, Medtr3g111290, Medtr3g460980, Medtr3g461490, Medtr3g463400, Medtr4g006070, Medtr4g035040,
Medtr4g059790, Medtr4g073770, Medtr4g075760, Medtr4g087040, Medtr4g099050, Medtr4g114340, Medtr4g119990, Medtr4g127160, Medtr4g130300, Medtr5g009130, Medtr5g020200, Medtr5g030010, Medtr5g040420, Medtr5g041530, Medtr5g043820, Medtr5g047050, Medtr5g064800, Medtr5g065843, Medtr5g077850, Medtr5g080920, Medtr5g080940, Medtr5g098300, Medtr6g007663, Medtr6g022230, Medtr6g043890,
Medtr6g046500, Medtr6g084120, Medtr6g466130, Medtr7g005920, Medtr7g005940, Medtr7g006620, Medtr7g017520, Medtr7g028590, Medtr7g028975, Medtr7g050560, Medtr7g050640, Medtr7g058440, Medtr7g066730, Medtr7g074650, Medtr7g116400, Medtr7g116570, Medtr7g116610, Medtr7g407140, Medtr8g017210, Medtr8g020870, Medtr8g024250, Medtr8g031000, Medtr8g070015, Medtr8g089400, Medtr8g092840,
Medtr8g092960, Medtr8g432540, Medtr8g442650, Medtr8g446430
